UDP-alpha-D-xylose biosynthesis in Flavobacterium sufflavum

Class: Nucleotide-sugar biosynthesis. Proteins placed by automatic annotation (unreviewed entries).

Other members. Genes: EOD40_02320 (A0A437L3U1)
